Pathway: Other glycan degradation - Ruania alkalisoli
KEGG pathway halt00511
Organism: Ruania alkalisoli (Prokaryotes > Bacteria > Actinomycetota > Ruania)
Genes are placed on KEGG's reference pathway by orthology. The organism may not use every step.
Class: Metabolism > Glycan biosynthesis and metabolism

## Genes
  IM660_14930: DUF4981 domain-containing protein [K01190; EC 3.2.1.23]
  IM660_18365: DUF4981 domain-containing protein [K01190; EC 3.2.1.23]
  IM660_01680: DUF4981 domain-containing protein [K12111; EC 3.2.1.23]
  IM660_01685: hypothetical protein [K12112]
  IM660_18270: family 20 glycosylhydrolase [K12373; EC 3.2.1.52]
  IM660_04685: family 20 glycosylhydrolase [K12373; EC 3.2.1.52]
  IM660_14785: alpha-mannosidase [K01191; EC 3.2.1.24]
  IM660_00480: hypothetical protein [K01191; EC 3.2.1.24]
  IM660_05420: alpha-mannosidase [K01191; EC 3.2.1.24]
  IM660_08680: alpha-mannosidase [K01191; EC 3.2.1.24]
  IM660_01565: hypothetical protein [K01192; EC 3.2.1.25]
  IM660_17770: alpha-L-fucosidase [K01206; EC 3.2.1.51]
  IM660_01395: alpha-L-fucosidase [K01206; EC 3.2.1.51]
  IM660_04215: alpha-L-fucosidase [K01206; EC 3.2.1.51]
  IM660_14955: glycoside hydrolase N-terminal domain-containing protein [K15923; EC 3.2.1.51]
  IM660_18350: glycoside hydrolase family 95 protein [K15923; EC 3.2.1.51]
